Organism: Cajanus Cajan
Source: PigeonpeaCyc enzyme list, placed on PMN pathways by enzyme name (computationally predicted pathway/genome database)

Reactions in order:
1. malonyl-CoA + linoleoyl-CoA + H+ => (11Z,14Z)-3-oxoicosadienoyl-CoA + CO2 + coenzyme A (EC 2.3.1.199)
   no enzyme is linked to this step in the database
2. (11Z,14Z)-3-oxoicosadienoyl-CoA + NADPH + H+ => (3R)-hydroxy-(11Z,14Z)-icosa-11,14-dienoyl-CoA + NADP+ (EC 1.1.1.330)
   no enzyme is linked to this step in the database
3. (3R)-hydroxy-(11Z,14Z)-icosa-11,14-dienoyl-CoA => (2E, 11Z,14Z)-icosa-2,11,14-trienoyl-CoA + H2O (EC 4.2.1.134)
   no enzyme is linked to this step in the database
4. (2E, 11Z,14Z)-icosa-2,11,14-trienoyl-CoA + NADPH + H+ => (11Z,14Z)-icosa-11,14-dienoyl-CoA + NADP+ (EC 1.3.1.93)
   no enzyme is linked to this step in the database
5. (11Z,14Z)-icosa-11,14-dienoyl-CoA + a glycerolipid => a [glycerolipid]-(11Z,14Z)-icosa-11,14-dienoate + coenzyme A (EC 2.3.1)
   no enzyme is linked to this step in the database
6. a [glycerolipid]-(11Z,14Z)-icosa-11,14-dienoate + dioxygen + 2 ferrocytochrome b5 + 2 H+ => a [glycerolipid]-di-homo-γ-linolenate + 2 H2O + 2 ferricytochrome b5 (EC 1.14.19.4)
   enzyme: icosadienoyl-lipid 8-desaturase, encoded by CAJAN_04706.1, CAJAN_42045.1
7. a [glycerolipid]-di-homo-γ-linolenate + 2 ferrocytochrome b5 + dioxygen + 2 H+ => a [glycerolipid]-arachidonate + 2 ferricytochrome b5 + 2 H2O (EC 1.14.19.30)
   no enzyme is linked to this step in the database

Genes (2): CAJAN_04706.1, CAJAN_42045.1

Pathway name: arachidonate biosynthesis IV (8-detaturase, lower eukaryotes)

Identifier: PWY-7601
Pathway class: Arachidonate Biosynthesis
Evidence in the reference record: computational

Summary (from the reference record of this pathway):
Summary from MetaCyc:

General Background

Long-chain polyunsaturated fatty acids (PUFAs) are fatty acid that have 13 or more carbon atoms and contain more than one double bond in their backbone. Mammals require PUFAs, and most can convert certain PUFAs to other forms, but all mammals depend on certain PUFAs in their diet. Those are called essential fatty acids, and are classified as either ω3 or ω6 fatty acids, depending on the distance of the last double bond from the end of the molecule.

PUFAs are not commonly found in higher plants, which typically produce saturated and mono-unsaturated long chain fatty acids as common constituents of their lipids. They are produced by many algae, lower ukaryotes, mosses and ferns, where they are found in all major glycerol lipids and represent major constituents of membranes [PMID 16728405]. They are also produced by some marine bacteria that are adapted to cold temperatures and high pressure.

Arachidonate (arachidonic acid) is a polyunsaturated ω-6 fatty acid with a 20-carbon chain and four cis-double bonds. It is produced de novo at high levels by mosses, by some lower eukaryotes (e.g. Euglena), and by some marine bacteria adapted to low temperatures and high pressures.

About this Pathway

The most common arachidonate synthesis pathway is the 6-desaturase/Δ6-elongase pathway, in which linoleate is first desaturated by a 6-desaturase to yield γ-linolenate, followed by a Δ6-elongation to produce di-homo-γ-linolenate and a second desaturation by a 5-desaturase to form arachidonate (see for example arachidonate biosynthesis I (6-desaturase, lower eukaryotes)). However, some of the organisms that produce arachidonate lack a 6-desaturase and utilize an alternative pathway that includes a Δ9 elongase and an 8-desaturase, as described in this pathway [PMID 10328826].

The Δ8 pathway has been described in the ciliated protozoan Tetrahymena pyriformis [PMID 5961271], in the soil amoebae Acanthamoeba sp. [PMID 4309952], in euglenoid species [PMID 14216427] and in the microalga Rebecca salina [PMID 17291553]. Interestingly, it has also been described in rat and human testis ([PMID 588579, 459715], but not in healthy breast tissue or brain.

See also icosapentaenoate biosynthesis V (8-desaturase, lower eukaryotes).
